L-lysine degradation via saccharopine pathway in Tilletiopsis washingtonensis

Class: Amino-acid degradation. Proteins placed by automatic annotation (unreviewed entries).

Other members. Genes: FA09DRAFT_331983 (A0A316Z699)
